Pathway: Acarbose and validamycin biosynthesis - Engelhardtia mirabilis
KEGG pathway pbap00525
Organism: Engelhardtia mirabilis (Prokaryotes > Bacteria > Planctomycetota > Engelhardtia)
The steps and any description are KEGG's general ones. This genome's genes are matched to them by orthology.
Only part of this genome's gene assignments is listed here.
Class: Metabolism > Biosynthesis of other secondary metabolites

## Reactions
- D-Glucose 1-phosphate => dTDP-glucose. dTTP + D-Glucose 1-phosphate <=> Diphosphate + dTDP-glucose (R02328, EC 2.7.7.24). Catalysed by glucose-1-phosphate thymidylyltransferase: rmlA_1 (Pla133_04290), rmlA_2 (Pla133_25060), rmlA_3 (Pla133_33350).
